# Amino acid metabolism > biosynthesis > shikimate family > shikimate pathway > 3-dehydroquinate synthase

Organism: Erigeron canadensis
Source: MapMan bin assignment (PLAZA 5.0)

Genes assigned to this bin (1):
- ECA240G3065

Identifier: 4.1.5.1.2
Parent bin: Amino acid metabolism > biosynthesis > shikimate family > shikimate pathway
